Pathway: Non-homologous end-joining - Bacillus velezensis YAU B9601-Y2
KEGG pathway bqy03450
Organism: Bacillus velezensis YAU B9601-Y2 (Prokaryotes > Bacteria > Bacilli > Bacillus)
Genes are placed on KEGG's reference pathway by orthology. The organism may not use every step.
Class: Genetic Information Processing > Replication and repair

Genes:
* ykoV (MUS_1418): putative ATP-dependent DNA ligase protein [K10979]
* ligD (MUS_1417): ATP-dependent DNA ligase [K01971; EC 6.5.1.1]
